L-phenylalanine degradation in Xiphorhynchus elegans

Class: Amino-acid degradation. Proteins placed by automatic annotation (unreviewed entries).

Sub-pathway: acetoacetate and fumarate from L-phenylalanine
Step 1 of 6: phenylalanine 4-monooxygenase (EC 1.14.16.1). Genes: Pah (XIPELE_R10208, A0A7L3NX68)
  (6R)-L-erythro-5,6,7,8-tetrahydrobiopterin + L-phenylalanine + O2 = (4aS,6R)-4a-hydroxy-L-erythro-5,6,7,8-tetrahydrobiopterin + L-tyrosine [RHEA:20273]
Step 2 of 6: tyrosine transaminase (EC 2.6.1.5); aromatic-amino-acid transaminase (EC 2.6.1.57). Genes: Tat (XIPELE_R03135, A0A7L3PF67)
  L-tyrosine + 2-oxoglutarate = 3-(4-hydroxyphenyl)pyruvate + L-glutamate [RHEA:15093]
Step 4 of 6: homogentisate 1,2-dioxygenase (EC 1.13.11.5). Genes: Hgd (XIPELE_R02960, A0A7L3P1H8)
  homogentisate + O2 = 4-maleylacetoacetate + H(+) [RHEA:15449]
Step 6 of 6: fumarylacetoacetase (EC 3.7.1.2). Genes: Fah (XIPELE_R11929, A0A7L3P6R3)
  4-fumarylacetoacetate + H2O = acetoacetate + fumarate + H(+) [RHEA:10244]
